Organism: Metarhizium guizhouense ARSEF 977. Proteins placed by automatic annotation (unreviewed entries).

Sub-pathway: L-homocysteine from S-adenosyl-L-homocysteine
Step 1 of 1: adenosylhomocysteinase (EC 3.13.2.1). Genes: MGU_07178 (A0A0B4H798)
  S-adenosyl-L-homocysteine + H2O = L-homocysteine + adenosine [RHEA:21708]

Pathway: L-homocysteine biosynthesis (amino-acid biosynthesis) in Metarhizium guizhouense ARSEF 977.
